# Biosynthesis of Siderophore Group Nonribosomal Peptides (SMP0643928)

Organism: Phascolarctobacterium succinatutens YIT 12067
Category: Metabolite Pathway / Metabolic
Propagated by homology from SMP0000783

## Description
2,3-Dihydroxybenzoate is created from chorismate through isochorismate and 2,3-dihydroxy-2,3-dihydrobenzoate. The biosynthesis of 2,3-dihydroxybenzoate starts from chorismate being converted into isochorismate through isochorismate synthase entC. The N-terminal isochorismate lyase domain of EntB adds hydrogen to the pyruvate group of isochorismate to create 2,3-dihydro-2,3-dihydroxybenzoate. this latter compound to 2,3-dihydroxybenzoate is then converted by the catalyzation of EntA dehydrogenase. This compound then interacts with L-serine and ATP through the enterobactin synthase protein complex resulting in the production of enterobactin. Enterobactin is exported into the periplasmic space through the enterobactin exporter entS. Enterobactin is then exported into the environment through the outer membrane protein TolC. In the environment, enterobactin reacts with iron to produce ferric enterobactin. It is then imported into the periplasmic space through a ferric enterobactin outer membrane transport complex. Ferric enterobactin continues it's journey and enters the cytoplasm via a ferric enterobactin ABC transporter. Once inside the cytoplasm, ferric enterobactin spontaneously releases the iron ion from the enterobactin. Alternatively, it can react with water through an enterochelin esterase resulting in the release of 2,3-dihydroxybenzoylserine, Fe3+, and hydrogen ions.

## Proteins
Protein tonB; Serine/threonine transporter sstT; Anthranilate synthase component 1; 3-oxoacyl-[acyl-carrier-protein] reductase

## Genes in the diagram
HMPREF9443_00540, HMPREF9443_01144, HMPREF9443_01853

## Compounds and other labels in the diagram
(2,3-Dihydroxybenzoyl)adenylic acid; (2S,3S)-2,3-dihydroxy-2,3-dihydrobenzoate; 2,3-Dihydroxybenzoic acid; 2,3-Dihydroxybenzoylserine; Adenosine diphosphate; Adenosine monophosphate; Adenosine triphosphate; Anthranilate synthase component 1; Chorismate; enterobactin; Ferric enterobactin; Ferrichrome; Hydrogen Ion; isochorismate; L-Serine; NAD; NADH; Protein; Pyrophosphate; Pyruvic acid; Sodium; Water